Glycolysis / Gluconeogenesis - Glycocaulis abyssi
KEGG pathway gaby00010
Organism: Glycocaulis abyssi (Prokaryotes > Bacteria > Alphaproteobacteria > Glycocaulis)
Derived from the reference map by orthology, which does not show that the pathway is active here.
Only part of this genome's gene assignments is listed here.
Class: Metabolism > Carbohydrate metabolism

Gluconeogenesis, oxaloacetate => fructose-6P (module M00003, complete in this genome)
1. Oxaloacetate => Phosphoenolpyruvate. Reaction R00431 or R00726 or R00341.
2. Phosphoenolpyruvate <=> 2-Phospho-D-glycerate. 2-Phospho-D-glycerate <=> Phosphoenolpyruvate + H2O (R00658, EC 4.2.1.11). Catalysed by enolase 1/2/3: eno (AB6B38_03700).
3. 2-Phospho-D-glycerate <=> 3-Phospho-D-glycerate (R01518, EC 5.4.2.11). Catalysed by 2,3-bisphosphoglycerate-dependent phosphoglycerate mutase: gpmA (AB6B38_13820).
4. 3-Phospho-D-glycerate <=> 3-Phospho-D-glyceroyl phosphate. ATP + 3-Phospho-D-glycerate <=> ADP + 3-Phospho-D-glyceroyl phosphate (R01512, EC 2.7.2.3). Catalysed by phosphoglycerate kinase: pgk (AB6B38_09955).
5. 3-Phospho-D-glyceroyl phosphate <=> D-Glyceraldehyde 3-phosphate. D-Glyceraldehyde 3-phosphate + Orthophosphate + NAD+ <=> 3-Phospho-D-glyceroyl phosphate + NADH + H+ (R01061, EC 1.2.1.12). Catalysed by glyceraldehyde 3-phosphate dehydrogenase (phosphorylating): gap (AB6B38_09960).
6. D-Glyceraldehyde 3-phosphate <=> Glycerone phosphate (R01015, EC 5.3.1.1). Catalysed by triosephosphate isomerase (TIM): tpiA (AB6B38_03670).
7. Glycerone phosphate + D-Glyceraldehyde 3-phosphate <=> D-Fructose 1,6-bisphosphate. D-Fructose 1,6-bisphosphate <=> Glycerone phosphate + D-Glyceraldehyde 3-phosphate (R01068, EC 4.1.2.13). Catalysed by fructose-bisphosphate aldolase, class I: AB6B38_09950.
8. D-Fructose 1,6-bisphosphate => D-Fructose 6-phosphate. D-Fructose 1,6-bisphosphate + H2O <=> D-Fructose 6-phosphate + Orthophosphate (R00762, EC 3.1.3.11). Catalysed by fructose-1,6-bisphosphatase II / sedoheptulose-1,7-bisphosphatase: glpX (AB6B38_03365).

Further reactions
* alpha-D-Glucose 6-phosphate <=> D-Fructose 6-phosphate (R13199, EC 5.3.1.9). Catalysed by glucose-6-phosphate isomerase: pgi (AB6B38_08315).
* Pyruvate + Thiamin diphosphate => 2-(alpha-Hydroxyethyl)thiamine diphosphate. Pyruvate + Thiamin diphosphate <=> 2-(alpha-Hydroxyethyl)thiamine diphosphate + CO2 (R00014, EC 1.2.4.1). Catalysed by pyruvate dehydrogenase E1 component subunit alpha: pdhA (AB6B38_03710).
* 2-(alpha-Hydroxyethyl)thiamine diphosphate + Enzyme N6-(lipoyl)lysine <=> [Dihydrolipoyllysine-residue acetyltransferase] S-acetyldihydrolipoyllysine + Thiamin diphosphate (R03270, EC 1.2.4.1). Catalysed by pyruvate dehydrogenase E1 component subunit alpha: pdhA.
* [Dihydrolipoyllysine-residue acetyltransferase] S-acetyldihydrolipoyllysine <=> Acetyl-CoA + Enzyme N6-(dihydrolipoyl)lysine. Acetyl-CoA + Enzyme N6-(dihydrolipoyl)lysine <=> CoA + [Dihydrolipoyllysine-residue acetyltransferase] S-acetyldihydrolipoyllysine (R02569, EC 2.3.1.12). Catalysed by pyruvate dehydrogenase E2 component (dihydrolipoyllysine-residue acetyltransferase): AB6B38_03730.
* Enzyme N6-(dihydrolipoyl)lysine <=> Enzyme N6-(lipoyl)lysine. Enzyme N6-(dihydrolipoyl)lysine + NAD+ <=> Enzyme N6-(lipoyl)lysine + NADH + H+ (R07618, EC 1.8.1.4). Catalysed by dihydrolipoyl dehydrogenase: lpdA (AB6B38_03740), lpdA (AB6B38_09225), lpdA (AB6B38_10375).
* alpha-D-Glucose 6-phosphate <=> beta-D-Glucose 6-phosphate (R02739, EC 5.3.1.9). Catalysed by glucose-6-phosphate isomerase: pgi.
* alpha-D-Glucose 6-phosphate <=> beta-D-Fructose 6-phosphate (R02740, EC 5.3.1.9). Catalysed by glucose-6-phosphate isomerase: pgi.
* Pyruvate <=> Phosphoenolpyruvate. ATP + Pyruvate + Orthophosphate <=> AMP + Phosphoenolpyruvate + Diphosphate (R00206, EC 2.7.9.1). Catalysed by pyruvate, orthophosphate dikinase: ppdK (AB6B38_06275).
* Acetate => Acetyl-CoA. ATP + Acetate + CoA <=> AMP + Diphosphate + Acetyl-CoA (R00235, EC 6.2.1.1). Catalysed by acetyl-CoA synthetase: acs (AB6B38_11060).

Modules complete in this genome
* Gluconeogenesis, oxaloacetate => fructose-6P (M00003)
